Organism: Dichotomicrobium thermohalophilum. Proteins placed by automatic annotation (unreviewed entries).

Sub-pathway: 1-deoxy-D-xylulose 5-phosphate from D-glyceraldehyde 3-phosphate and pyruvate
Step 1 of 1: 1-deoxy-D-xylulose-5-phosphate synthase (EC 2.2.1.7). Genes: dxs (BXY53_0651, A0A397QBI6)
  D-glyceraldehyde 3-phosphate + pyruvate + H(+) = 1-deoxy-D-xylulose 5-phosphate + CO2 [RHEA:12605]

Pathway: 1-deoxy-D-xylulose 5-phosphate biosynthesis (metabolic intermediate biosynthesis) in Dichotomicrobium thermohalophilum.
